Na+-translocating Fd:NADH oxidoreductase in Atlantibacter hermannii ATCC 33651

Genome GCF_008064855.1 (Gammaproteobacteria); 6 of 6 orthologous groups present.

- RnfA, Na+-translocating ferredoxin:NAD+ oxidoreductase RNF, RnfA subunit (COG4657; EC 7.2.1.2): FV157_RS17370 (WP_002438848.1, 194 aa)
  2 reduced [2Fe-2S]-[ferredoxin] + Na(+)(in) + NAD(+) + H(+) = 2 oxidized [2Fe-2S]-[ferredoxin] + Na(+)(out) + NADH
- RnfB, Na+-translocating ferredoxin:NAD+ oxidoreductase RNF, RnfB subunit (COG2878; EC 7.2.1.2): FV157_RS17365 (WP_002438846.1, 192 aa)
  2 reduced [2Fe-2S]-[ferredoxin] + Na(+)(in) + NAD(+) + H(+) = 2 oxidized [2Fe-2S]-[ferredoxin] + Na(+)(out) + NADH
- RnfC, Na+-translocating ferredoxin:NAD+ oxidoreductase  RNF, RnfC subunit (COG4656; EC 7.2.1.2): FV157_RS17360 (WP_148052755.1, 751 aa)
  2 reduced [2Fe-2S]-[ferredoxin] + Na(+)(in) + NAD(+) + H(+) = 2 oxidized [2Fe-2S]-[ferredoxin] + Na(+)(out) + NADH
- RnfD, Na+-translocating ferredoxin:NAD+ oxidoreductase  RNF, RnfD subunit (COG4658; EC 7.2.1.2): FV157_RS17355 (WP_148052754.1, 350 aa)
  2 reduced [2Fe-2S]-[ferredoxin] + Na(+)(in) + NAD(+) + H(+) = 2 oxidized [2Fe-2S]-[ferredoxin] + Na(+)(out) + NADH
- RnfE, Na+-translocating ferredoxin:NAD+ oxidoreductase  RNF, RnfE subunit (COG4660; EC 7.2.1.2): FV157_RS17345 (WP_148052753.1, 229 aa)
  2 reduced [2Fe-2S]-[ferredoxin] + Na(+)(in) + NAD(+) + H(+) = 2 oxidized [2Fe-2S]-[ferredoxin] + Na(+)(out) + NADH
- RnfG, Na+-translocating ferredoxin:NAD+ oxidoreductase RNF, RnfG subunit (COG4659; EC 7.2.1.2): FV157_RS17350 (WP_002433519.1, 207 aa)
  2 reduced [2Fe-2S]-[ferredoxin] + Na(+)(in) + NAD(+) + H(+) = 2 oxidized [2Fe-2S]-[ferredoxin] + Na(+)(out) + NADH
